MapMan bin: Coenzyme metabolism > iron-sulfur cluster assembly machinery > plastidial SUF system > assembly phase > SUF-SE sulfur transfer complex > cysteine desulfurase component NFS2
Species: Chenopodium quinoa
Database: MapMan bin assignment (PLAZA 5.0)
Identifier: 7.11.1.1.2.1
Parent bin: Coenzyme metabolism > iron-sulfur cluster assembly machinery > plastidial SUF system > assembly phase > SUF-SE sulfur transfer complex

Genes assigned to this bin (3):
- LOC110701010 (cysteine desulfurase 1, chloroplastic-like)
- AUR62004128
- AUR62000231
